Hydrogen sulfide biosynthesis in Fusarium graminearum PH-1

Class: Sulfur metabolism. Proteins placed by automatic annotation (unreviewed entries).

Sub-pathway: sulfite from sulfate
Step 2 of 3: adenylyl-sulfate kinase (EC 2.7.1.25). Genes: FGRAMPH1_01T03283 (I1RCL0)
  adenosine 5'-phosphosulfate + ATP = 3'-phosphoadenylyl sulfate + ADP + H(+) [RHEA:24152]
